Nucleotide excision repair - Intestinibaculum porci
KEGG pathway ebm03420
Organism: Intestinibaculum porci (Prokaryotes > Bacteria > other Bacillota > Intestinibaculum)
Genes are placed on KEGG's reference pathway by orthology. The organism may not use every step.
Only part of this genome's gene assignments is listed here.
Class: Genetic Information Processing > Replication and repair

Nucleotide excision repair (NER) is a mechanism to recognize and repair bulky DNA damage caused by compounds, environmental carcinogens, and exposure to UV-light. In humans hereditary defects in the NER pathway are linked to at least three diseases: xeroderma pigmentosum (XP), Cockayne syndrome (CS), and trichothiodystrophy (TTD). The repair of damaged DNA involves at least 30 polypeptides within two different sub-pathways of NER known as transcription-coupled repair (TCR-NER) and global genome repair (GGR-NER). TCR refers to the expedited repair of lesions located in the actively transcribed strand of genes by RNA polymerase II (RNAP II). In GGR-NER the first step of damage recognition involves XPC-hHR23B complex together with XPE complex (in prokaryotes, uvrAB complex). The following steps of GGR-NER and TCR-NER are similar.

Genes:
- ligA (SG0102_18290): DNA ligase [K01972; EC 6.5.1.2]
- polA (SG0102_11950): DNA polymerase [K02335; EC 2.7.7.7]
- SG0102_12060: hypothetical protein [K03657; EC 5.6.2.4]
- pcrA (SG0102_18300): ATP-dependent DNA helicase PcrA [K03657; EC 5.6.2.4]
- uvrA (SG0102_03980): excinuclease ABC subunit A [K03701]
- uvrB (SG0102_03960): excinuclease ABC subunit B [K03702]
- uvrC (SG0102_14610): excinuclease ABC subunit C [K03703]
- mfd (SG0102_25810): transcription-repair-coupling factor [K03723; EC 5.6.2.4]
